Central Metabolism in Hyphomonas atlantica 22II1 22F38
Subsystem of EMBL GEMs Hyphomonas atlantica 22II1 22F38, a genome-scale metabolic model of Hyphomonas atlantica 22II1 22F38. It holds 4 reactions and 5 genes.
The model file names no subsystems; reactions are grouped by the subsystem or pathway that their identifiers have in BiGG, VMH, KEGG or MetaCyc, so a group may be only a fragment of its pathway.

reaction | equation | compartment | EC | gene rule | PMID
G3PD: Glycerol-3-phosphate dehydrogenase (FAD) | FAD + Glycerol 3-phosphate => Dihydroxyacetone phosphate + FADH2 | cytosol | 1.1.99.5 | WP_035549619.1 | -
INS2D: Inositol 2-dehydrogenase | Myo-Inositol + NAD+ => H+ + NADH + 2-Inosose | cytosol | 1.1.1.18 | WP_035551192.1 | -
OCOAT1: 3-oxoacid CoA-transferase (Succinyl-CoA: acetoacetate) | Acetoacetate + Succinyl-CoA => Acetoacetyl-CoA + Succinate | cytosol | 2.8.3.5 | WP_035550886.1 or WP_035550889.1 or (WP_035550886.1 and WP_035550889.1) | -
PPDK: Pyruvate,phosphate dikinase. | ATP + Phosphate + Pyruvate => AMP + H+ + Phosphoenolpyruvate + Diphosphate | cytosol | 2.7.9.1 | WP_035553404.1 | -

Genes: WP_035549619.1, WP_035551192.1, WP_035550886.1, WP_035550889.1, WP_035553404.1